Beta-ketoadipate pathway in Pseudomonas deceptionensis

Class: Aromatic compound metabolism. Proteins placed by automatic annotation (unreviewed entries).

Sub-pathway: 5-oxo-4,5-dihydro-2-furylacetate from catechol
Step 1 of 3: catechol 1,2-dioxygenase (EC 1.13.11.1). Genes: SAMN04489800_3536 (A0A0J6FZH1)
  catechol + O2 = cis,cis-muconate + 2 H(+) [RHEA:23852]
Step 3 of 3: muconolactone Delta-isomerase (EC 5.3.3.4). Genes: SAMN04489800_3537 (A0A0J6G9M0)
  (S)-muconolactone = (4,5-dihydro-5-oxofuran-2-yl)-acetate [RHEA:12348]

Sub-pathway: acetyl-CoA and succinyl-CoA from 3-oxoadipate
Step 1 of 2: 3-oxoadipate CoA-transferase (EC 2.8.3.6). Genes: SAMN04489800_3561 (A0A0J6G715), SAMN04489800_1914 (A0A0J6G9Q1), SAMN04489800_1903 (A0A0J6G9R4), SAMN04489800_1915 (A0A0J6GIM8), SAMN04489800_1904 (A0A0J6GIN8), SAMN04489800_3562 (A0A0J6J2Z5), SAMN04489800_3017 (A0A0J6J9M2)
  3-oxoadipate + succinyl-CoA = 3-oxoadipyl-CoA + succinate [RHEA:12048]
